L-leucine biosynthesis in Tistrella mobilis KA081020-065

Class: Amino-acid biosynthesis. Proteins placed by automatic annotation (unreviewed entries).

Sub-pathway: L-leucine from 3-methyl-2-oxobutanoate
Step 1 of 4: 2-isopropylmalate synthase (EC 2.3.3.13). Genes: leuA (TMO_0760, I3TIL1)
  3-methyl-2-oxobutanoate + acetyl-CoA + H2O = (2S)-2-isopropylmalate + CoA + H(+) [RHEA:21524]
Step 2 of 4: 3-isopropylmalate dehydratase (EC 4.2.1.33). Genes: leuC (TMO_3252, I3TQQ2), leuD (TMO_3253, I3TQQ3), leuD (TMO_b0546, I3TUW6), leuC (TMO_b0547, I3TUW7), leuD (TMO_c0359, I3TW31)
  (2R,3S)-3-isopropylmalate = (2S)-2-isopropylmalate [RHEA:32287]
Step 3 of 4: 3-isopropylmalate dehydrogenase (EC 1.1.1.85). Genes: leuB (TMO_3254, I3TQQ4)
  (2R,3S)-3-isopropylmalate + NAD(+) = 4-methyl-2-oxopentanoate + CO2 + NADH [RHEA:32271]
Step 4 of 4: branched-chain-amino-acid transaminase (EC 2.6.1.42). Genes: ilvE (TMO_c0139, I3TVG1)
  L-isoleucine + 2-oxoglutarate = (S)-3-methyl-2-oxopentanoate + L-glutamate [RHEA:24801]
  L-leucine + 2-oxoglutarate = 4-methyl-2-oxopentanoate + L-glutamate [RHEA:18321]
  L-valine + 2-oxoglutarate = 3-methyl-2-oxobutanoate + L-glutamate [RHEA:24813]
